Cell cycle organisation > mitosis and meiosis > meiotic recombination > meiotic crossover > FANCM-MHF DNA remodeling complex > component MHF1
Triticum turgidum, MapMan bin assignment (PLAZA 5.0)

Identifier: 13.3.5.5.4.2
Parent bin: Cell cycle organisation > mitosis and meiosis > meiotic recombination > meiotic crossover > FANCM-MHF DNA remodeling complex

Genes assigned to this bin (2):
- TRITD2Av1G174470
- TRITD2Bv1G143800
